Organism: Cyprinodon variegatus. Proteins placed by automatic annotation (unreviewed entries).

Member: hyaluronan synthase (EC 2.4.1.212). Genes: ENSCVAG00000018260.1 (A0A3Q2DAE6)
  [hyaluronan](n) + UDP-N-acetyl-alpha-D-glucosamine = N-acetyl-beta-D-glucosaminyl-(1->4)-[hyaluronan](n) + UDP + H(+) [RHEA:20465]
  N-acetyl-beta-D-glucosaminyl-(1->4)-[hyaluronan](n) + UDP-alpha-D-glucuronate = [hyaluronan](n+1) + UDP + H(+) [RHEA:12528]

Pathway: hyaluronan biosynthesis (glycan biosynthesis) in Cyprinodon variegatus.
